# Pentose and glucuronate interconversions - Bacteroides helcogenes
KEGG pathway bhl00040
Organism: Bacteroides helcogenes (Prokaryotes > Bacteria > Bacteroidota > Bacteroides)
The steps and any description are KEGG's general ones. This genome's genes are matched to them by orthology.
Class: Metabolism > Carbohydrate metabolism

Reactions:
- UDP-glucose <=> UDP-glucuronate. UDP-glucose + H2O + 2 NAD+ <=> UDP-glucuronate + 2 NADH + 2 H+ (R00286, EC 1.1.1.22). Catalysed by UDPglucose 6-dehydrogenase: Bache_2331.
- D-Xylulose <=> D-Xylulose 5-phosphate. ATP + D-Xylulose <=> ADP + D-Xylulose 5-phosphate (R01639, EC 2.7.1.17). Catalysed by xylulokinase: Bache_2356.
- D-Glucuronate <=> D-Fructuronate (R01482, EC 5.3.1.12). Catalysed by glucuronate isomerase: Bache_2336.
- D-Mannonate <=> 2-Dehydro-3-deoxy-D-gluconate. D-Mannonate <=> 2-Dehydro-3-deoxy-D-gluconate + H2O (R05606, EC 4.2.1.8). Catalysed by mannonate dehydratase: Bache_0605.
- D-Galacturonate <=> D-Tagaturonate (R01983, EC 5.3.1.12). Catalysed by glucuronate isomerase: Bache_2336.
- L-Xylulose <=> L-Xylulose 1-phosphate. ATP + L-Xylulose <=> ADP + L-Xylulose 1-phosphate (R01902, EC 2.7.1.5). Catalysed by rhamnulokinase: Bache_2992.
- D-Xylose <=> D-Xylulose (R01432, EC 5.3.1.5). Catalysed by xylose isomerase: Bache_2355.
- 5-Dehydro-4-deoxy-D-glucuronate <=> (4S)-4,6-Dihydroxy-2,5-dioxohexanoate (R04383, EC 5.3.1.17). Catalysed by 4-deoxy-L-threo-5-hexosulose-uronate ketol-isomerase: Bache_1328.
- 4-Deoxy-L-threo-hex-4-enopyranuronate <=> 5-Dehydro-4-deoxy-D-glucuronate (R13196, EC 4.2.99.25). Catalysed by unsaturated pyranuronate lyase: Bache_1612.
- D-Ribulose 5-phosphate <=> D-Xylulose 5-phosphate (R01529, EC 5.1.3.1). Catalysed by ribulose-phosphate 3-epimerase: Bache_0050.
- D-Arabinose <=> D-Ribulose (R01577, EC 5.3.1.3). Catalysed by L-fucose/D-arabinose isomerase: Bache_2995.
